A KEGG organism pathway
Organism: Paenibacillus pabuli (Prokaryotes > Bacteria > Bacilli > Paenibacillus)
The steps and any description are KEGG's general ones. This genome's genes are matched to them by orthology.

[Interactions and regulation (reference wiring, genes placed by orthology)]
  lpxA activates KDO2-lipid A.

[Genes]
  KET34_21830: N-acetylmuramoyl-L-alanine amidase [K01448; EC 3.5.1.28]
  KET34_21835: N-acetylmuramoyl-L-alanine amidase [K01448; EC 3.5.1.28]
  KET34_25185: N-acetylmuramoyl-L-alanine amidase [K01448; EC 3.5.1.28]
  KET34_01795: N-acetylmuramoyl-L-alanine amidase [K01448; EC 3.5.1.28]
  cwlD (KET34_30500): N-acetylmuramoyl-L-alanine amidase CwlD [K01448; EC 3.5.1.28]
  KET34_05240: N-acetylmuramoyl-L-alanine amidase [K01448; EC 3.5.1.28]
  KET34_11845: N-acetylmuramoyl-L-alanine amidase [K01448; EC 3.5.1.28]
  KET34_30935: trypsin-like peptidase domain-containing protein [K04771; EC 3.4.21.107]
  KET34_34030: trypsin-like peptidase domain-containing protein [K04771; EC 3.4.21.107]
  lpxA (KET34_06025): acyl-ACP--UDP-N-acetylglucosamine O-acyltransferase [K00677; EC 2.3.1.129]
  mprF (KET34_17460): bifunctional lysylphosphatidylglycerol flippase/synthetase MprF [K14205; EC 2.3.2.3]

Name of this pathway: Cationic antimicrobial peptide (CAMP) resistance - Paenibacillus pabuli
KEGG pathway ppab01503
Class: Human Diseases > Drug resistance: antimicrobial
